Organism: Hordeum vulgare
Source: MapMan bin assignment (PLAZA 5.0)

Genes assigned to this bin (1):
- Horvu_MOREX_7H01G559300

MapMan bin: Protein homeostasis > ubiquitin-proteasome system > N-degron pathways > Arg/N-degron pathway > N-terminal modification > Nt-asparagine amidase (NTAN)
Identifier: 19.2.1.2.1.4
Parent bin: Protein homeostasis > ubiquitin-proteasome system > N-degron pathways > Arg/N-degron pathway > N-terminal modification
